CDP-diacylglycerol biosynthesis in Vibrio cholerae O1 biovar El Tor str. N16961

Class: Phospholipid metabolism. Proteins placed by automatic annotation (unreviewed entries).

Sub-pathway: CDP-diacylglycerol from sn-glycerol 3-phosphate
Step 2 of 3: 1-acylglycerol-3-phosphate O-acyltransferase (EC 2.3.1.51). Genes: VC_2513 (Q9KP63)
  a 1-acyl-sn-glycero-3-phosphate + an acyl-CoA = a 1,2-diacyl-sn-glycero-3-phosphate + CoA [RHEA:19709]
Step 3 of 3: phosphatidate cytidylyltransferase (EC 2.7.7.41). Genes: VC_2255 (Q9KPV7), VC_1936 (Q9KQR2)
  a 1,2-diacyl-sn-glycero-3-phosphate + CTP + H(+) = a CDP-1,2-diacyl-sn-glycerol + diphosphate [RHEA:16229]
